Organism: Ruthenibacterium lactatiformans. Proteins placed by automatic annotation (unreviewed entries).

Member: tRNA-guanosine(34) preQ1 transglycosylase (EC 2.4.2.29). Genes: tgt (TQ39_00620, A0A0D8J3N2)
  7-aminomethyl-7-carbaguanine + guanosine(34) in tRNA = 7-aminomethyl-7-carbaguanosine(34) in tRNA + guanine [RHEA:24104]
Member: S-adenosylmethionine:tRNA ribosyltransferase-isomerase (EC 2.4.99.17). Genes: queA (TQ39_00625, A0A0D8J326)
  7-aminomethyl-7-carbaguanosine(34) in tRNA + S-adenosyl-L-methionine = epoxyqueuosine(34) in tRNA + adenine + L-methionine + 2 H(+) [RHEA:32155]
Member: epoxyqueuosine reductase (EC 1.17.99.6). Genes: queH (TQ39_04345, A0A0D8J4P1)
  epoxyqueuosine(34) in tRNA + AH2 = queuosine(34) in tRNA + A + H2O [RHEA:32159]

Pathway: tRNA-queuosine biosynthesis (trna modification) in Ruthenibacterium lactatiformans.
